# Pyruvate metabolism - Salvelinus fontinalis (brook trout)
KEGG pathway sfon00620
Organism: Salvelinus fontinalis (brook trout) (Eukaryotes > Animals > Fishes > other Teleostei)
Projected from a reference pathway through KEGG orthologs, so not all of it need apply to this organism.
Class: Metabolism > Carbohydrate metabolism

Pyruvate oxidation, pyruvate => acetyl-CoA (module M00307, complete in this genome)
1) Pyruvate + Thiamin diphosphate => 2-(alpha-Hydroxyethyl)thiamine diphosphate. Pyruvate + Thiamin diphosphate <=> 2-(alpha-Hydroxyethyl)thiamine diphosphate + CO2 (R00014, EC 1.2.4.1). Catalysed by pyruvate dehydrogenase E1 component subunit alpha: 129823191, 129859059, 129863397, 129869008; pyruvate dehydrogenase E1 component subunit beta: pdhb (129815815).
2) 2-(alpha-Hydroxyethyl)thiamine diphosphate + Enzyme N6-(lipoyl)lysine <=> [Dihydrolipoyllysine-residue acetyltransferase] S-acetyldihydrolipoyllysine + Thiamin diphosphate (R03270, EC 1.2.4.1). Catalysed by pyruvate dehydrogenase E1 component subunit alpha: 129823191, 129859059, 129863397, 129869008; pyruvate dehydrogenase E1 component subunit beta: pdhb.
3) [Dihydrolipoyllysine-residue acetyltransferase] S-acetyldihydrolipoyllysine <=> Acetyl-CoA + Enzyme N6-(dihydrolipoyl)lysine. Acetyl-CoA + Enzyme N6-(dihydrolipoyl)lysine <=> CoA + [Dihydrolipoyllysine-residue acetyltransferase] S-acetyldihydrolipoyllysine (R02569, EC 2.3.1.12). Catalysed by pyruvate dehydrogenase E2 component (dihydrolipoyllysine-residue acetyltransferase): 129864248, dlat (129867921).
  Alternative to steps 1-3: Pyruvate => Acetyl-CoA. Pyruvate + CoA + NAD+ <=> Acetyl-CoA + CO2 + NADH + H+ (R00209, EC 1.2.1.104). Catalysed by pyruvate dehydrogenase E1 component subunit alpha: 129823191, 129859059, 129863397, 129869008; pyruvate dehydrogenase E1 component subunit beta: pdhb; dihydrolipoyl dehydrogenase: dldh (129855079), 129862714; pyruvate dehydrogenase E2 component (dihydrolipoyllysine-residue acetyltransferase): 129864248, dlat.
4) Enzyme N6-(dihydrolipoyl)lysine <=> Enzyme N6-(lipoyl)lysine. Enzyme N6-(dihydrolipoyl)lysine + NAD+ <=> Enzyme N6-(lipoyl)lysine + NADH + H+ (R07618, EC 1.8.1.4). Catalysed by dihydrolipoyl dehydrogenase: dldh, 129862714.

Further reactions
  (S)-Malate <=> Pyruvate + CO2. (S)-Malate + NADP+ <=> Pyruvate + CO2 + NADPH + H+ (R00216, EC 1.1.1.40). Catalysed by malate dehydrogenase (oxaloacetate-decarboxylating)(NADP+): me3 (129816115), 129820702, 129837365, 129857790.
  Oxaloacetate <=> (S)-Malate. (S)-Malate + NAD+ <=> Oxaloacetate + NADH + H+ (R00342, EC 1.1.1.37). Catalysed by malate dehydrogenase: 129838566, 129839455, 129864903; malate dehydrogenase: 129818495, 129868375.
  Phosphoenolpyruvate => Pyruvate. ATP + Pyruvate <=> ADP + Phosphoenolpyruvate (R00200, EC 2.7.1.40). Catalysed by pyruvate kinase: 129834435, 129841913, 129852717, 129861906.
  Acetyl phosphate => Acetate. Acetyl phosphate + H2O <=> Acetate + Orthophosphate (R00317, EC 3.6.1.7). Catalysed by acylphosphatase: acyp1 (129812897), 129839720, 129858559.
  Acetyl-CoA => Acetate. Acetyl-CoA + H2O <=> CoA + Acetate (R00227, EC 3.1.2.1). Catalysed by acetyl-CoA hydrolase: 129818086.
  Acetate <=> Acetyl adenylate. ATP + Acetate <=> Diphosphate + Acetyl adenylate (R00316, EC 6.2.1.1). Catalysed by acetyl-CoA synthetase: 129813336, 129823557, 129825554, 129830294, acss1 (129836230), 129860965.
  Acetyl adenylate <=> Acetyl-CoA. Acetyl adenylate + CoA <=> AMP + Acetyl-CoA (R00236, EC 6.2.1.1). Catalysed by acetyl-CoA synthetase: 129813336, 129823557, 129825554, 129830294, acss1, 129860965.
  Acetyl-CoA => Acetoacetyl-CoA. 2 Acetyl-CoA <=> CoA + Acetoacetyl-CoA (R00238, EC 2.3.1.9). Catalysed by acetyl-CoA C-acetyltransferase: acat2 (129825326), acat1 (129868263).
  (S)-Malate <=> Pyruvate. (S)-Malate + NAD+ <=> Pyruvate + CO2 + NADH + H+ (R00214, EC 1.1.1.38). Catalysed by malate dehydrogenase (oxaloacetate-decarboxylating): me2 (129853057).
  Pyruvate => Oxaloacetate. ATP + Pyruvate + HCO3- <=> ADP + Orthophosphate + Oxaloacetate (R00344, EC 6.4.1.1). Catalysed by pyruvate carboxylase: 129863965, 129868891.
  Acetyl-CoA => Malonyl-CoA. ATP + Acetyl-CoA + HCO3- <=> ADP + Orthophosphate + Malonyl-CoA (R00742, EC 6.4.1.2). Catalysed by acetyl-CoA carboxylase / biotin carboxylase 2: acacb (129826006), 129853175; acetyl-CoA carboxylase / biotin carboxylase 1: acaca (129815326), 129868818.
  (R)-Lactate => Pyruvate. (R)-Lactate + 2 Ferricytochrome c <=> Pyruvate + 2 Ferrocytochrome c + 2 H+ (R00197, EC 1.1.2.4). Catalysed by D-lactate dehydrogenase (cytochrome): ldhd (129862605).
  Phosphoenolpyruvate => Pyruvate. Nucleoside triphosphate + Pyruvate <=> NDP + Phosphoenolpyruvate (R02320, EC 2.7.1.40). Catalysed by pyruvate kinase: 129834435, 129841913, 129852717, 129861906.
  Oxaloacetate <=> Phosphoenolpyruvate. GTP + Oxaloacetate <=> GDP + Phosphoenolpyruvate + CO2 (R00431, EC 4.1.1.32). Catalysed by phosphoenolpyruvate carboxykinase (GTP): 129823021, pck1 (129840541), 129859233.
  Oxaloacetate <=> Phosphoenolpyruvate. ITP + Oxaloacetate <=> IDP + Phosphoenolpyruvate + CO2 (R00726, EC 4.1.1.32). Catalysed by phosphoenolpyruvate carboxykinase (GTP): 129823021, pck1, 129859233.
  (S)-Malate <=> Fumarate. (S)-Malate <=> Fumarate + H2O (R01082, EC 4.2.1.2). Catalysed by fumarate hydratase, class II: 129843437, 129843448.
  (S)-Lactate <=> Pyruvate. (S)-Lactate + NAD+ <=> Pyruvate + NADH + H+ (R00703, EC 1.1.1.27). Catalysed by L-lactate dehydrogenase: 129838334, 129862016, ldha (129862893), 129865293, 129866628, 129866663.
  Ethanol <=> Acetaldehyde. Ethanol + NADP+ <=> Acetaldehyde + NADPH + H+ (R00746, EC 1.1.1.2). Catalysed by alcohol dehydrogenase (NADP+): 129810785, 129826440, 129855499.
  Acetaldehyde <=> Acetate. Acetaldehyde + NAD+ + H2O <=> Acetate + NADH + H+ (R00710, EC 1.2.1.3). Catalysed by aldehyde dehydrogenase (NAD+): 129822398, 129822399, aldh16a1 (129823531), 129827587, 129831638, 129837367, 129857315, aldh3a2b (129868800); aldehyde dehydrogenase family 9 member A1: aldh9a1a.1 (129810786), aldh9a1b (129813815); aldehyde dehydrogenase family 7 member A1: aldh7a1 (129818983).
  Ethanol <=> Acetaldehyde. Ethanol + NAD+ <=> Acetaldehyde + NADH + H+ (R00754, EC 1.1.1.1). Catalysed by S-(hydroxymethyl)glutathione dehydrogenase / alcohol dehydrogenase: 129811797, 129858274.
  (R)-S-Lactoylglutathione => (R)-Lactate. (R)-S-Lactoylglutathione + H2O <=> Glutathione + (R)-Lactate (R01736, EC 3.1.2.6). Catalysed by hydroxyacylglutathione hydrolase: hagh (129844105).
  (R)-Lactaldehyde <=> Methylglyoxal. (R)-Lactaldehyde + NAD+ <=> Methylglyoxal + NADH + H+ (R02527, EC 1.1.1.79). Catalysed by glyoxylate/hydroxypyruvate reductase: 129827665, grhprb (129856026), 129857989.
  (R)-S-Lactoylglutathione <=> Methylglyoxal. (R)-S-Lactoylglutathione <=> Glutathione + Methylglyoxal (R02530, EC 4.4.1.5). Catalysed by lactoylglutathione lyase: 129817916, 129825419, 129834315.

Modules complete in this genome
  Pyruvate oxidation, pyruvate => acetyl-CoA (M00307)
